One subsystem of EMBL GEMs Paenibacillus algorifonticola XJ259, a genome-scale metabolic model of Paenibacillus algorifonticola XJ259: 4 reactions.
The model file names no subsystems; reactions are grouped by the subsystem or pathway that their identifiers have in BiGG, VMH, KEGG or MetaCyc, so a group may be only a fragment of its pathway.

1. Fatty acid synthase  n C80   lumped reaction, EC 2.3.1.85
   Acetyl-CoA + 8 H+ + 3 Malonyl-CoA + 6 NADPH => 3 CO2 + 4 CoA + 2 H2O + 6 NADP+ + Octanoate (n-C8:0)  (cytosol)

2. PLCD
   H2O + Phosphatidyl 1D myo inositol => 1,2-Diacyl-sn-glycerol (dihexadecanoyl, n-C16:0) + H+ + 1D-myo-Inositol 1-phosphate  (cytosol)

3. PLIPA1E180, EC 3.1.1.32
   H2O + Phosphatidylethanolamine (dioctadecanoyl, n-C18:0) => 2-Acyl-sn-glycero-3-phosphoethanolamine (n-C18:0) + H+ + Octadecanoate (n-C18:0)  (cytosol)

4. FAS200
   3 H+ + Malonyl-CoA + 2 NADPH + Octadecanoate (n-C18:0) => CO2 + CoA + H2O + 2 NADP+ + Arachidic acid  (cytosol)

Subsystem: Fatty Acid Metabolism